EMBL GEMs Alkalispirochaeta odontotermitis JC202: Reactions with no subsystem
Organism: Alkalispirochaeta odontotermitis JC202
20 reactions and 13 genes.

1. Alcohol dehydrogenase (propanol) (ALCD3), EC 1.1.1.202
   NAD+ + 1-Propanol <-> H+ + NADH + Propanal  (cytosol)
   Genes: WP_037562340.1

2. Acetaldehyde:ferredoxin oxidoreductase (AOR_CL)
   Acetaldehyde + H2O + Ferredoxin (oxidized form 4:2) -> Acetate + 3 H+ + Ferredoxin (reduced form 4:2)  (cytosol)
   Genes: WP_052080045.1

3. Pyruvate synthase (POR_2)
   CoA + Pyruvate + Ferredoxin (oxidized form 4:2) <-> Acetyl-CoA + CO2 + H+ + Ferredoxin (reduced form 4:2)  (cytosol)
   Genes: WP_037561711.1

4. Hydroxymethylglutaryl CoA synthase (ir) (HMGCOASi), EC 2.3.3.10
   Acetoacetyl-CoA + Acetyl-CoA + H2O -> CoA + H+ + Hydroxymethylglutaryl CoA  (cytosol)
   Genes: WP_081949856.1

5. Hydroxymethylglutaryl CoA reductase (ir) (HMGCOARi), EC 1.1.1.34
   2 H+ + 2 NADPH + Hydroxymethylglutaryl CoA -> CoA + 2 NADP+ + R Mevalonate  (cytosol)

6. CYSS2, EC 2.5.1.47
   O-Acetyl-L-serine + Thiosulfate -> Acetate + S-Sulfo-L-cysteine  (cytosol)
   Genes: WP_052079744.1

7. 3 hydroxyacyl CoA dehydratase  3 hydroxydodecanoyl CoA (ECOAH5_2)
   (S)-3-Hydroxydodecanoyl-CoA <-> H2O + Trans Dodec 2 enoyl CoA  (cytosol)
   Genes: WP_081949743.1

8. 3 hydroxyacyl CoA dehydrogenase  acetoacetyl CoA (HACD1_2)
   Acetoacetyl-CoA + H+ + NADH <-> NAD+ + S 3 Hydroxybutyryl CoA  (cytosol)
   Genes: WP_037561320.1 or WP_037561432.1

9. 3 hydroxyacyl CoA dehydratase  3 hydroxybutanoyl CoA (ECOAH1_2)
   S 3 Hydroxybutyryl CoA <-> Crotonoyl-CoA + H2O  (cytosol)
   Genes: WP_081949743.1

10. IMP cyclohydrolase (ICH), EC 3.5.4.10
   5-Formamido-1-(5-phospho-D-ribosyl)imidazole-4-carboxamide -> H2O + IMP  (cytosol)
   Genes: WP_037564190.1

11. Acetohydroxy acid isomeroreductase (KARA1i), EC 1.1.1.86
   (S)-2-Acetolactate + H+ + NADPH -> (R)-2,3-Dihydroxy-3-methylbutanoate + NADP+  (cytosol)
   Genes: WP_037563563.1

12. 3-ketoacyl-CoA thiolase (KAT2), EC 2.3.1.9
   3-Oxohexanoyl-CoA + CoA -> Acetyl-CoA + Butanoyl-CoA  (cytosol)
   Genes: WP_037564741.1

13. 3-ketoacyl-CoA thiolase (KAT3), EC 2.3.1.9
   3-Oxooctanoyl-CoA + CoA -> Acetyl-CoA + Hexanoyl-CoA (n-C6:0CoA)  (cytosol)
   Genes: WP_037564741.1

14. 3-ketoacyl-CoA thiolase (KAT4), EC 2.3.1.9
   3-Oxodecanoyl-CoA + CoA -> Acetyl-CoA + Octanoyl-CoA (n-C8:0CoA)  (cytosol)
   Genes: WP_037564741.1

15. 3-ketoacyl-CoA thiolase (KAT5), EC 2.3.1.9
   3-Oxododecanoyl-CoA + CoA -> Acetyl-CoA + Decanoyl-CoA (n-C10:0CoA)  (cytosol)
   Genes: WP_037564741.1

16. 3-ketoacyl-CoA thiolase (KAT6), EC 2.3.1.9
   3-Oxotetradecanoyl-CoA + CoA -> Acetyl-CoA + Dodecanoyl-CoA (n-C12:0CoA)  (cytosol)
   Genes: WP_037564741.1

17. 3-ketoacyl-CoA thiolase (KAT7), EC 2.3.1.9
   3-Oxohexadecanoyl-CoA + CoA -> Acetyl-CoA + Tetradecanoyl-CoA (n-C14:0CoA)  (cytosol)
   Genes: WP_037564741.1

18. Phosphoglycerate kinase (PGK_1)
   3-Phospho-D-glyceroyl phosphate + ADP <-> 3-Phospho-D-glycerate + ATP  (cytosol)
   Genes: WP_037563446.1

19. Phosphoglycerate mutase (PGM_1), EC 5.4.2.12
   3-Phospho-D-glycerate <-> D-Glycerate 2-phosphate  (cytosol)
   Genes: WP_037560677.1

20. Biomass reaction (Growth)
   0.000215957 10-Formyltetrahydrofolate + 0.497466 L-Alanine + 0.000215957 S-Adenosyl-L-methionine + 0.286451 L-Arginine + 0.233442 L-Asparagine + 0.233442 L-Aspartate + 52.4155 ATP + 0.00504062 Calcium + 0.00504062 Chloride + 0.000557809 CoA + 9.68419e-05 Co2+ + 0.129292 CTP + 0.000686609 Cu2+ + 0.0886878 L-Cysteine + 0.0253397 DATP + 0.0261638 DCTP + 0.0261638 DGTP + 0.0253397 DTTP + 0.000215957 FAD + 0.00650293 Fe2+ + 0.00756142 Fe3+ + 0.254849 L-Glutamine + 0.254849 L-Glutamate + 0.59329 Glycine + 0.208303 GTP + 47.0666 H2O + 0.0917461 L-Histidine + 0.281354 L-Isoleucine + 0.189029 Potassium + 0.436303 L-Leucine + 0.332324 L-Lysine + 0.148832 L-Methionine + 0.00840103 Magnesium + 0.000215957 5,10-Methylenetetrahydrofolate + 0.000669178 Mn2+ + 9.68419e-05 Menaquinol 8 + 0.00177318 NAD+ + 0.000432883 NADP+ + 0.179414 L-Phenylalanine + 0.214074 L-Proline + 0.000215957 Pyridoxal 5'-phosphate + 0.000215957 Riboflavin + 0.208977 L-Serine + 0.004201 Sulfate + 0.000215957 5,6,7,8-Tetrahydrofolate + 0.000215957 Thiamine diphosphate + 0.245675 L-Threonine + 0.0550478 L-Tryptophan + 0.133541 L-Tyrosine + 0.0968419 Undecaprenyl-diphospho-N-acetylmuramoyl-(N-acetylglucosamine)-L-ala-D-glu-meso-2,6-diaminopimeloyl-D-ala-D-ala + 0.139553 UTP + 0.409798 L-Valine + 0.000330231 Zinc -> 52.2462 ADP + 52.2462 H+ + 52.242 Phosphate + 0.749462 Diphosphate  (cytosol)

Genes: WP_037562340.1, WP_052080045.1, WP_052079744.1, WP_081949743.1, WP_037561320.1, WP_037561432.1, WP_081949856.1, WP_037564190.1, WP_037563563.1, WP_037564741.1, WP_037563446.1, WP_037560677.1, WP_037561711.1